Organism: Sandarakinorhabdus cyanobacteriorum. Proteins placed by automatic annotation (unreviewed entries).

Sub-pathway: thiamine phosphate from 4-amino-2-methyl-5-diphosphomethylpyrimidine and 4-methyl-5-(2-phosphoethyl)-thiazole
Step 1 of 1: thiamine phosphate synthase (EC 2.5.1.3). Genes: thiE (CHU93_10755, A0A255YDG2)
  2-(2-carboxy-4-methylthiazol-5-yl)ethyl phosphate + 4-amino-2-methyl-5-(diphosphooxymethyl)pyrimidine + 2 H(+) = thiamine phosphate + CO2 + diphosphate [RHEA:47848]
  4-methyl-5-(2-phosphooxyethyl)-thiazole + 4-amino-2-methyl-5-(diphosphooxymethyl)pyrimidine + H(+) = thiamine phosphate + diphosphate [RHEA:22328]
  2-[(2R,5Z)-2-carboxy-4-methylthiazol-5(2H)-ylidene]ethyl phosphate + 4-amino-2-methyl-5-(diphosphooxymethyl)pyrimidine + 2 H(+) = thiamine phosphate + CO2 + diphosphate [RHEA:47844]

Sub-pathway: thiamine diphosphate from thiamine phosphate
Step 1 of 1: thiamine-phosphate kinase (EC 2.7.4.16). Genes: thiL (CHU93_05845, A0A255YQP8)
  thiamine phosphate + ATP = thiamine diphosphate + ADP [RHEA:15913]

Not placed at a step:
Member: phosphomethylpyrimidine synthase (EC 4.1.99.17). Genes: thiC (CHU93_14235, A0A255Y7B2)
  5-amino-1-(5-phospho-beta-D-ribosyl)imidazole + S-adenosyl-L-methionine = 4-amino-2-methyl-5-(phosphooxymethyl)pyrimidine + CO + 5'-deoxyadenosine + formate + L-methionine + 3 H(+) [RHEA:24840]
Member: thiazole synthase (EC 2.8.1.10). Genes: thiS (CHU93_10280, A0A255YG32)
  [ThiS sulfur-carrier protein]-C-terminal-Gly-aminoethanethioate + 2-iminoacetate + 1-deoxy-D-xylulose 5-phosphate = [ThiS sulfur-carrier protein]-C-terminal Gly-Gly + 2-[(2R,5Z)-2-carboxy-4-methylthiazol-5(2H)-ylidene]ethyl phosphate + 2 H2O + H(+) [RHEA:26297]
Other members. Genes: thiD (CHU93_15960, A0A255Y503)

Pathway: thiamine diphosphate biosynthesis (cofactor biosynthesis) in Sandarakinorhabdus cyanobacteriorum.
